ATF6 (ATF6-alpha) activates chaperones

Organism: Drosophila melanogaster
Source: Reactome R-DME-381033; GO: ATF6-mediated unfolded protein response (GO:0036500)

Inferred computationally, by protein orthology, from the curated human pathway; names of forms and residue numbers follow that pathway's proteins.

Evidence (PubMed): 18048764, 18038217, 25821458, 18436705

Part of: Unfolded Protein Response (UPR)

Steps in order:

Step 1. ATF6 (ATF6-alpha) translocates from the endoplasmic reticulum to the Golgi
ATF6 {glycosylated residue at 472, glycosylated residue at 584, glycosylated residue at 643} [endoplasmic reticulum membrane] => ATF6 {glycosylated residue at 472, glycosylated residue at 584, glycosylated residue at 643} [Golgi membrane]
Evidence (PubMed): 11821395, 12110171, 15657421
Next: step 2

Step 2. MBTPS1 (S1P) cleaves ATF6 (ATF6-alpha)
ATF6 {glycosylated residue at 472, glycosylated residue at 584, glycosylated residue at 643} => ATF6(1-419) + ATF6(420-670) {glycosylated residue at 472, glycosylated residue at 584, glycosylated residue at 643}
Location: Golgi membrane
Catalysed by: S1P, serine-type endopeptidase activity (EC 3.4.21.-)
Evidence (PubMed): 15299016, 11163209, 10564271
Next: step 3

Step 3. MBTPS2 (S2P) cleaves ATF6 (ATF6-alpha)
ATF6(1-419) [Golgi membrane] => ATF6(380-419) [Golgi membrane] + ATF6(1-380) [cytosol]
Catalysed by: S2P [Golgi membrane], metalloendopeptidase activity (EC 3.4.24.-)
Evidence (PubMed): 15299016, 11163209, 10564271
Next: step 4

Step 4. ATF6 (ATF6-alpha) translocates from the cytosol to the nucleus
ATF6(1-380) [cytosol] => ATF6(1-380) [nucleoplasm]
Evidence (PubMed): 10564271, 10856300

Participating genes (3): Atf6, S1P, S2P